# Tatdn1
Organism: Rattus norvegicus (translated from human by orthology)
Evidence: text mining, prediction, high-throughput screens or automatic expansion of pathway diagrams; not curated as such by hand
Identifier: A0A8I6AHP3

Text-mined or predicted regulation:
- Transcription factors without a cited paper, each regulates transcription of Tatdn1: A0A8I5ZMQ8, Esr1, Ets1, Fos, Foxa1, Hnf4a, Mitf, Tal1, Tfap2c [PAZAR, DoRothEA confidence D]; A6JL60 [ENCODE-proximal]; Esr2, Foxm1 [ReMap, DoRothEA confidence D]; Gata3 [HOCOMOCO, PAZAR, DoRothEA confidence C]